Polycomb repressive complex - Populus nigra (Lombardy poplar)
KEGG pathway pnz03083
Organism: Populus nigra (Lombardy poplar) (Eukaryotes > Plants > Eudicots > Willow family)
Genes are placed on KEGG's reference pathway by orthology. The organism may not use every step.
Class: Genetic Information Processing > Chromosome

[Genes]
133676586: SKP1-like protein 14 [K03094]
133678192: SKP1-like protein 1 [K03094]
133678866: SKP1-like protein 1A [K03094]
133679230: SKP1-like protein 1A [K03094]
133681830: SKP1-like protein 1A [K03094]
133692051: SKP1-like protein 1B [K03094]
133694452: SKP1-like protein 1B [K03094]
133695037: SKP1-like protein 14 [K03094]
133695252: SKP1-like protein 1B [K03094]
133699971: SKP1-like protein 1A [K03094]
133680117: casein kinase II subunit beta-1-like isoform X1 [K03115]
133682609: putative casein kinase II subunit beta-4 [K03115]
133691504: putative casein kinase II subunit beta-4 [K03115]
133702059: casein kinase II subunit beta-2-like isoform X1 [K03115]
133672283: histone acetyltransferase HAC1-like [K04498; EC 2.3.1.48]
133681453: histone acetyltransferase HAC1-like [K04498; EC 2.3.1.48]
133699231: histone acetyltransferase HAC1-like isoform X1 [K04498; EC 2.3.1.48]
133676701: transcription factor-like protein DPB [K04683]
133689966: transcription factor-like protein DPB [K04683]
133675974: histone deacetylase 6 [K06067; EC 3.5.1.98]
133677893: histone deacetylase 6-like [K06067; EC 3.5.1.98]
133680345: histone deacetylase 19-like [K06067; EC 3.5.1.98]
133693698: histone deacetylase 9 [K06067; EC 3.5.1.98]
133700254: histone deacetylase 19-like [K06067; EC 3.5.1.98]
133668084: ubiquitin-conjugating enzyme E2 30-like [K06689; EC 2.3.2.23]
133668440: ubiquitin-conjugating enzyme E2-17 kDa [K06689; EC 2.3.2.23]
133676113: ubiquitin-conjugating enzyme E2 10 [K06689; EC 2.3.2.23]
133677696: ubiquitin-conjugating enzyme E2 28 [K06689; EC 2.3.2.23]
133678554: ubiquitin-conjugating enzyme E2-17 kDa-like [K06689; EC 2.3.2.23]
133678708: ubiquitin-conjugating enzyme E2 10 [K06689; EC 2.3.2.23]
133687989: ubiquitin-conjugating enzyme E2 28 [K06689; EC 2.3.2.23]
133691545: ubiquitin-conjugating enzyme E2-17 kDa [K06689; EC 2.3.2.23]
133699659: ubiquitin-conjugating enzyme E2 10-like [K06689; EC 2.3.2.23]
133701661: ubiquitin-conjugating enzyme E2-17 kDa-like [K06689; EC 2.3.2.23]
133702832: ubiquitin-conjugating enzyme E2-17 kDa-like [K06689; EC 2.3.2.23]
133704463: ubiquitin-conjugating enzyme E2 11-like [K06689; EC 2.3.2.23]
133668323: probable UDP-N-acetylglucosamine--peptide N-acetylglucosaminyltransferase SEC [K09667; EC 2.4.1.255]
133669622: probable UDP-N-acetylglucosamine--peptide N-acetylglucosaminyltransferase SEC [K09667; EC 2.4.1.255]
133677352: probable UDP-N-acetylglucosamine--peptide N-acetylglucosaminyltransferase SPINDLY [K09667; EC 2.4.1.255]
133689716: probable UDP-N-acetylglucosamine--peptide N-acetylglucosaminyltransferase SPINDLY [K09667; EC 2.4.1.255]
133671184: putative E3 ubiquitin-protein ligase RING1a [K10695; EC 2.3.2.27]
133672631: putative E3 ubiquitin-protein ligase RING1a [K10695; EC 2.3.2.27]
133699248: putative E3 ubiquitin-protein ligase RING1a isoform X1 [K10695; EC 2.3.2.27]
133703005: putative E3 ubiquitin-protein ligase RING1a isoform X1 [K10695; EC 2.3.2.27]
133674893: WD-40 repeat-containing protein MSI4-like [K10752]
133679374: WD-40 repeat-containing protein MSI2-like [K10752]
133681921: WD-40 repeat-containing protein MSI1 [K10752]
133690068: WD-40 repeat-containing protein MSI4-like [K10752]
133690534: WD-40 repeat-containing protein MSI1-like [K10752]
133698170: WD-40 repeat-containing protein MSI2-like [K10752]
133700873: WD-40 repeat-containing protein MSI4-like isoform X1 [K10752]
133682616: histone-lysine N-methyltransferase EZA1-like isoform X1 [K11430; EC 2.1.1.356]
133691189: histone-lysine N-methyltransferase EZA1-like isoform X1 [K11430; EC 2.1.1.356]
133695239: polycomb group protein FIE1 [K11462]
133676114: protein TRANSPARENT TESTA GLABRA 1-like [K11805]
133676635: WD repeat-containing protein LWD1-like [K11805]
133678690: protein TRANSPARENT TESTA GLABRA 1-like [K11805]
133681416: WD repeat-containing protein LWD1-like [K11805]
133688727: WD repeat-containing protein LWD1-like [K11805]
133690750: WD repeat-containing protein LWD1 [K11805]
133677166: ubiquitin C-terminal hydrolase 12-like isoform X1 [K11838; EC 3.4.19.12]
133688752: ubiquitin C-terminal hydrolase 12 [K11838; EC 3.4.19.12]
133696268: ubiquitin C-terminal hydrolase 12-like isoform X1 [K11838; EC 3.4.19.12]
133704661: ubiquitin C-terminal hydrolase 12-like isoform X1 [K11838; EC 3.4.19.12]
133671547: ubiquitin carboxyl-terminal hydrolase 2-like [K11844; EC 3.4.19.12]
133674927: ubiquitin carboxyl-terminal hydrolase 2-like [K11844; EC 3.4.19.12]
133672623: COMPASS-like H3K4 histone methylase component WDR5A [K14963]
133691661: COMPASS-like H3K4 histone methylase component WDR5B [K14963]
133693650: COMPASS-like H3K4 histone methylase component WDR5A [K14963]
